# Alanine, aspartate and glutamate metabolism - Kalymmatonema gypsitolerans
KEGG pathway scys00250
Organism: Kalymmatonema gypsitolerans (Prokaryotes > Bacteria > Cyanobacteriota > Kalymmatonema)
Derived from the reference map by orthology, which does not show that the pathway is active here.
Only part of this genome's gene assignments is listed here.
Class: Metabolism > Amino acid metabolism

Reactions:
* Succinate semialdehyde => Succinate. Succinate semialdehyde + NAD+ + H2O <=> Succinate + NADH + H+ (R00713, EC 1.2.1.16). Catalysed by succinate-semialdehyde dehydrogenase / glutarate-semialdehyde dehydrogenase: NIES4073_41240.
* Succinate semialdehyde => Succinate. Succinate semialdehyde + NADP+ + H2O <=> Succinate + NADPH + H+ (R00714, EC 1.2.1.16, 1.2.1.79). Catalysed by succinate-semialdehyde dehydrogenase / glutarate-semialdehyde dehydrogenase: NIES4073_41240.
* L-Glutamine => Ammonia + L-Glutamate. L-Glutamine + H2O <=> L-Glutamate + Ammonia (R00256, EC 3.5.1.2). Catalysed by glutaminase: NIES4073_57590, NIES4073_74050; phosphoribosylformylglycinamidine synthase subunit PurQ / glutaminase: NIES4073_46340.
* L-Glutamine => D-Glucosamine 6-phosphate. L-Glutamine + D-Fructose 6-phosphate <=> L-Glutamate + D-Glucosamine 6-phosphate (R00768, EC 2.6.1.16). Catalysed by glutamine---fructose-6-phosphate transaminase (isomerizing): NIES4073_52960.
* L-Glutamine => 5-Phosphoribosylamine. 5-Phosphoribosylamine + Diphosphate + L-Glutamate <=> L-Glutamine + 5-Phospho-alpha-D-ribose 1-diphosphate + H2O (R01072, EC 2.4.2.14). Catalysed by amidophosphoribosyltransferase: NIES4073_82340.
* L-Aspartate <=> Oxaloacetate. L-Aspartate + 2-Oxoglutarate <=> Oxaloacetate + L-Glutamate (R00355, EC 2.6.1.1). Catalysed by aspartate aminotransferase: NIES4073_18360.
* L-Aspartate => Oxaloacetate. L-Aspartate + H2O + Oxygen <=> Oxaloacetate + Ammonia + Hydrogen peroxide (R00357, EC 1.4.3.16). Catalysed by L-aspartate oxidase: NIES4073_08780.
* L-Asparagine => L-Aspartate. L-Asparagine + H2O <=> L-Aspartate + Ammonia (R00485, EC 3.5.1.1). Catalysed by L-asparaginase / beta-aspartyl-peptidase: NIES4073_38550, NIES4073_82690.
* N-Acetyl-L-aspartate => L-Aspartate. N-Acetyl-L-aspartate + H2O <=> Acetate + L-Aspartate (R00488, EC 3.5.1.15). Catalysed by aspartoacylase: NIES4073_25240.
* L-Aspartate <=> D-Aspartate (R00491, EC 5.1.1.13). Catalysed by aspartate racemase: mcyF (NIES4073_27750).
* L-Aspartate <=> L-Asparagine. ATP + L-Aspartate + L-Glutamine + H2O <=> AMP + Diphosphate + L-Asparagine + L-Glutamate (R00578, EC 6.3.5.4). Catalysed by asparagine synthase (glutamine-hydrolysing): NIES4073_28340, asnB (NIES4073_34430), NIES4073_49460, NIES4073_49490, NIES4073_57250.
* L-Aspartate => N-Carbamoyl-L-aspartate. Carbamoyl phosphate + L-Aspartate <=> Orthophosphate + N-Carbamoyl-L-aspartate (R01397, EC 2.1.3.2). Catalysed by aspartate carbamoyltransferase catalytic subunit: pyrB (NIES4073_57380).
* L-Aspartate => N-(L-Arginino)succinate. ATP + L-Citrulline + L-Aspartate <=> AMP + Diphosphate + N-(L-Arginino)succinate (R01954, EC 6.3.4.5). Catalysed by argininosuccinate synthase: argG (NIES4073_60850).
